Organism: Flagellimonas lutimaris. Proteins placed by automatic annotation (unreviewed entries).

Member: UDP-glucose 4-epimerase (EC 5.1.3.2). Genes: galE (D2V08_08395, A0A3A1NBV9)
  UDP-alpha-D-glucose = UDP-alpha-D-galactose [RHEA:22168]

Pathway: galactose metabolism (carbohydrate metabolism) in Flagellimonas lutimaris.
